Pathway: Oxidative phosphorylation - Aequoribacter fuscus
KEGG pathway afus00190
Organism: Aequoribacter fuscus (Prokaryotes > Bacteria > other Gammaproteobacteria > Aequoribacter)
Projected from a reference pathway through KEGG orthologs, so not all of it need apply to this organism.
Class: Metabolism > Energy metabolism

## Reactions
  Succinate + Quinone => Fumarate + Hydroquinone. Quinone + Succinate <=> Hydroquinone + Fumarate (R02164, EC 1.3.5.1). Catalysed by succinate dehydrogenase flavoprotein subunit: EYZ66_07305; succinate dehydrogenase iron-sulfur subunit: EYZ66_07300; succinate dehydrogenase cytochrome b subunit: sdhC (EYZ66_07315); succinate dehydrogenase membrane anchor subunit: sdhD (EYZ66_07310).

## Other genes on the map
  petA (EYZ66_10800): ubiquinol-cytochrome c reductase iron-sulfur subunit [K00411; EC 7.1.1.8]
  EYZ66_10795: ubiquinol-cytochrome c reductase [K00412]
  EYZ66_00145: protoheme IX farnesyltransferase [K02257; EC 2.5.1.141]
  EYZ66_00125: cytochrome c oxidase subunit 3 [K02276; EC 7.1.1.9]
  ctaD (EYZ66_00115): cytochrome c oxidase subunit I [K02274; EC 7.1.1.9]
  coxB (EYZ66_00110): cytochrome c oxidase subunit II [K02275; EC 7.1.1.9]
  EYZ66_00120: cytochrome c oxidase assembly protein [K02258]
  EYZ66_11120: heme A synthase [K02259; EC 1.17.99.9]
  ccoN (EYZ66_07730): cytochrome-c oxidase, cbb3-type subunit I [K00404; EC 7.1.1.9]
  ccoO (EYZ66_07735): cytochrome-c oxidase, cbb3-type subunit II [K00405]
  EYZ66_07740: CcoQ/FixQ family Cbb3-type cytochrome c oxidase assembly chaperone [K00407]
  ccoP (EYZ66_07745): cytochrome-c oxidase, cbb3-type subunit III [K00406]
  EYZ66_14125: F0F1 ATP synthase subunit alpha [K02111; EC 7.1.2.2, 7.2.2.1]
  atpD (EYZ66_14115): F0F1 ATP synthase subunit beta [K02112; EC 7.1.2.2, 7.2.2.1]
  atpG (EYZ66_14120): F0F1 ATP synthase subunit gamma [K02115]
  EYZ66_14130: F0F1 ATP synthase subunit delta [K02113]
  EYZ66_14110: F0F1 ATP synthase subunit epsilon [K02114]
  atpB (EYZ66_14145): F0F1 ATP synthase subunit A [K02108]
  EYZ66_14135: F0F1 ATP synthase subunit B [K02109]
  atpE (EYZ66_14140): F0F1 ATP synthase subunit C [K02110]
  EYZ66_03055: inorganic diphosphatase [K01507; EC 3.6.1.1]
  ppk1 (EYZ66_09455): polyphosphate kinase 1 [K00937; EC 2.7.4.1]

## Modules complete in this genome
  Cytochrome c oxidase, cbb3-type (M00156)
  Succinate dehydrogenase, prokaryotes (M00149)
  Cytochrome c oxidase, prokaryotes (M00155)
  F-type ATPase, prokaryotes and chloroplasts (M00157)
